Pandoraea fibrosis 7641
=======================

Carbohydrate-active enzymes of this genome, by CAZy family (locus or protein name [GenBank protein]).
Taxonomy ID: 1891094
Lineage: cellular organisms; Bacteria; Pseudomonadati; Pseudomonadota; Betaproteobacteria; Burkholderiales; Burkholderiaceae; Pandoraea
Glycoside Hydrolases (GH) in 18 proteins; GlycosylTransferases (GT) in 44 proteins; Carbohydrate Esterases (CE) in 2 proteins; Carbohydrate-Binding Modules (CBM) in 4 proteins

GH3 (2): PJ20_020090 (NagZ) [QHE93859.1]; PJ20_003495 (BglX) [QHE94723.1]
GH8 (1): PJ20_013380 (BcsZ) [QHE92706.1]
GH15 (1): PJ20_008045 [QHE91762.1]
GH18 (1): PJ20_010605 [QHE92220.1]
GH23 (5): PJ20_009095 [QHE91950.1]; PJ20_008600 [QHE94844.1]; PJ20_001490 [QHE90635.1]; PJ20_004360 [QHE94740.1]; PJ20_005470 [QHE91326.1]
GH23+CBM50 (1): PJ20_016605 [QHE93266.1]
GH37 (1): PJ20_016500 (TreF) [QHE93250.1]
GH73 (1): PJ20_024115 (FlgJ) [QHE94548.1]
GH102 (1): PJ20_021865 [QHE95116.1]
GH103 (1): PJ20_006115 (MltB) [QHE94783.1]
GH186 (2): PJ20_020375 (MdoG) [QHE95089.1]; PJ20_003490 (MdoG) [QHE94722.1]
GHnc (1): PJ20_013645 (MltG) [QHE94946.1]
GT2 (10): PJ20_020470 [QHE93923.1]; PJ20_018845 [QHE93646.1]; PJ20_023575 [QHE94455.1]; PJ20_013360 (BcsA) [QHE92702.1]; PJ20_015555 [QHE94979.1]; PJ20_020370 (MdoH) [QHE95088.1]; PJ20_022035 [QHE94198.1]; PJ20_018840 [QHE95052.1]; PJ20_011130 [QHE92312.1]; PJ20_007530 [QHE91672.1]
GT4 (8): PJ20_020875 [QHE93992.1]; PJ20_020885 [QHE93994.1]; PJ20_011785 [QHE92430.1]; PJ20_014965 [QHE92980.1]; PJ20_020880 [QHE93993.1]; PJ20_023525 [QHE94448.1]; PJ20_023565 [QHE94454.1]; PJ20_023555 [QHE94452.1]
GT9 (2): PJ20_020860 (WaaC) [QHE93989.1]; PJ20_018040 (WaaF) [QHE93517.1]
GT11 (1): PJ20_023535 [QHE95149.1]
GT19 (1): PJ20_011450 (LpxB) [QHE94893.1]
GT20 (1): PJ20_013615 (OtsA) [QHE92748.1]
GT28 (1): PJ20_021720 (MurG) [QHE94147.1]
GT30 (1): PJ20_020850 [QHE93987.1]
GT41 (1): PJ20_015280 [QHE93034.1]
GT51 (5): PJ20_014425 [QHE94961.1]; PJ20_021440 (MtgA) [QHE94095.1]; PJ20_003325 [QHE94718.1]; PJ20_024530 (PbpC) [QHE94623.1]; PJ20_022745 [QHE94316.1]
GT73 (1): PJ20_011980 [QHE92464.1]
GT83 (2): PJ20_011145 [QHE92315.1]; PJ20_012185 [QHE92501.1]
GT104 (1): PJ20_020080 (EarP) [QHE93857.1]
GT112 (1): PJ20_019055 [QHE93684.1]
GT119 (2): PJ20_021725 (FtsW) [QHE94148.1]; PJ20_000940 (RodA) [QHE94667.1]
GT121 (2): PJ20_020465 [QHE93922.1]; PJ20_020945 [QHE94006.1]
GT122 (1): PJ20_023545 [QHE94451.1]
GTnc (3): PJ20_017560 [QHE93437.1]; PJ20_023540 [QHE94450.1]; PJ20_022240 [QHE94229.1]
CE4 (1): PJ20_011615 (PuuE) [QHE92398.1]
CE11 (1): PJ20_021690 [QHE94141.1]
CBM50 (3): PJ20_020365 [QHE93907.1]; PJ20_010185 [QHE92145.1]; PJ20_014905 (LysM) [QHE92969.1]